L-serine biosynthesis in Candidatus Omnitrophus magneticus

Class: Amino-acid biosynthesis. Proteins placed by automatic annotation (unreviewed entries).

Sub-pathway: L-serine from 3-phospho-D-glycerate
Step 1 of 3: phosphoglycerate dehydrogenase (EC 1.1.1.95); 2-oxoglutarate reductase (EC 1.1.1.399). Genes: OMAG_001832 (A0A0F0CQS8)
  (2R)-3-phosphoglycerate + NAD(+) = 3-phosphooxypyruvate + NADH + H(+) [RHEA:12641]
  (R)-2-hydroxyglutarate + NAD(+) = 2-oxoglutarate + NADH + H(+) [RHEA:49612]
